Organism: Paraburkholderia eburnea. Proteins placed by automatic annotation (unreviewed entries).

Member: carnitine monooxygenase (EC 1.14.13.239). Genes: B0G62_108237 (A0A2S4M800)
  (R)-carnitine + NADPH + O2 + H(+) = (3R)-3-hydroxy-4-oxobutanoate + trimethylamine + NADP(+) + H2O [RHEA:55368]
  (R)-carnitine + NADH + O2 + H(+) = (3R)-3-hydroxy-4-oxobutanoate + trimethylamine + NAD(+) + H2O [RHEA:55396]
Member: carnitine monooxygenase (EC 1.14.13.239). Genes: B0G62_108239 (A0A2S4M899)
  (R)-carnitine + NADH + O2 + H(+) = (3R)-3-hydroxy-4-oxobutanoate + trimethylamine + NAD(+) + H2O [RHEA:55396]
  (R)-carnitine + NADPH + O2 + H(+) = (3R)-3-hydroxy-4-oxobutanoate + trimethylamine + NADP(+) + H2O [RHEA:55368]

Pathway: carnitine metabolism (amine and polyamine metabolism) in Paraburkholderia eburnea.
